Transport in Microbacterium testaceum StLB037
Subsystem of EMBL GEMs Microbacterium testaceum StLB037, a genome-scale metabolic model of Microbacterium testaceum StLB037. It holds 85 reactions and 95 genes.
The model file names no subsystems; reactions are grouped by the subsystem or pathway that their identifiers have in BiGG, VMH, KEGG or MetaCyc, so a group may be only a fragment of its pathway.

1. 2 Phosphoglycolate transport inout via proton symport
   H+ [extracellular space] + 2-Phosphoglycolate [extracellular space] <-> 2-Phosphoglycolate [cytosol] + H+ [cytosol]

2. 4-hydroxy-L-threonine transport
   4-Hydroxy-L-threonine [extracellular space] <-> 4-Hydroxy-L-threonine [periplasm]
   Genes: WP_013584525.1

3. 5 Methylthio D ribose transport inout via proton symport
   5-Methylthio-D-ribose [extracellular space] + H+ [extracellular space] <-> 5-Methylthio-D-ribose [cytosol] + H+ [cytosol]

4. Adenosine transport in via proton symport
   Adenosine [extracellular space] + H+ [extracellular space] -> Adenosine [cytosol] + H+ [cytosol]

5. L-arabinose transport via ABC system, EC 3.6.3.17
   ATP [cytosol] + H2O [cytosol] + L-Arabinose [extracellular space] -> ADP [cytosol] + L-Arabinose [cytosol] + H+ [cytosol] + Phosphate [cytosol]
   Genes: WP_013585170.1 or (WP_013584316.1 and WP_013585160.1 and WP_043362817.1)

6. L-arabinose transport via proton symport
   L-Arabinose [extracellular space] + H+ [extracellular space] <-> L-Arabinose [cytosol] + H+ [cytosol]
   Genes: WP_013585075.1

7. L asparagine reversible transport via proton symport
   L-Asparagine [extracellular space] + H+ [extracellular space] <-> L-Asparagine [cytosol] + H+ [cytosol]
   Genes: WP_013584789.1

8. R R  butanediol transport
   R R 2 3 Butanediol [cytosol] <-> R R 2 3 Butanediol [extracellular space]

9. Choline transport via ABC system
   ATP [cytosol] + H2O [cytosol] + Choline [extracellular space] -> ADP [cytosol] + Choline [cytosol] + H+ [cytosol] + Phosphate [cytosol]
   Genes: WP_013586036.1 and WP_013586037.1 and WP_013586038.1 and WP_013586039.1

10. L-carnitine transport via ABC system
   ATP [cytosol] + H2O [cytosol] + L-Carnitine [extracellular space] -> ADP [cytosol] + L-Carnitine [cytosol] + H+ [cytosol] + Phosphate [cytosol]
   Genes: WP_013586036.1 and WP_013586037.1 and WP_013586038.1 and WP_013586039.1

11. Cytosine transport in via proton symport
   Cytosine [extracellular space] + H+ [extracellular space] -> Cytosine [cytosol] + H+ [cytosol]
   Genes: WP_013585525.1

12. Diacetyl transport out via proton antiport
   H+ [extracellular space] + Diacetyl [cytosol] -> H+ [cytosol] + Diacetyl [extracellular space]

13. 1-deoxy-d-xyluose transport
   1-deoxy-D-xylulose [extracellular space] <-> 1-deoxy-D-xylulose [periplasm]
   Genes: WP_013584525.1

14. Ethanolamine transport inout via proton symport
   Ethanolamine [extracellular space] + H+ [extracellular space] -> Ethanolamine [cytosol] + H+ [cytosol]
   Genes: WP_013584150.1

15. Iron (II) transport via ABC system
   ATP [cytosol] + H2O [cytosol] + Fe2+ [extracellular space] -> ADP [cytosol] + Fe2+ [cytosol] + H+ [cytosol] + Phosphate [cytosol]
   Genes: WP_013583388.1 or (WP_043360840.1 and WP_080575438.1)

16. Iron (III) transport via ABC system, EC 3.6.3.30
   ATP [cytosol] + H2O [cytosol] + Fe3+ [extracellular space] -> ADP [cytosol] + Fe3+ [cytosol] + H+ [cytosol] + Phosphate [cytosol]
   Genes: WP_043360840.1 and WP_080575438.1

17. Ferric iron uptake, plasma membrane
   Fe3+ [extracellular space] -> Fe3+ [cytosol]
   Genes: WP_013583429.1 and WP_013583430.1 and WP_013583431.1

18. Folate transport via proton simport
   H+ [extracellular space] + Folate [extracellular space] <-> H+ [cytosol] + Folate [cytosol]

19. D-fructose transport in via proton symport (periplasm)
   D-Fructose [periplasm] + H+ [periplasm] -> D-Fructose [cytosol] + H+ [cytosol]
   Genes: WP_013586029.1

20. Fumarate reversible transport via symport
   Fumarate [extracellular space] + H+ [extracellular space] <-> Fumarate [cytosol] + H+ [cytosol]
   Genes: WP_013585330.1

21. D-galactonate transport via proton symport, reversible
   D-Galactonate [extracellular space] + H+ [extracellular space] <-> D-Galactonate [cytosol] + H+ [cytosol]
   Genes: WP_013585512.1

22. D galactose transport in via proton symport
   D-Galactose [extracellular space] + H+ [extracellular space] -> D-Galactose [cytosol] + H+ [cytosol]
   Genes: WP_013585075.1 or WP_013586289.1

23. D-galacturonate transport via proton symport, reversible
   D-Galacturonate [extracellular space] + H+ [extracellular space] <-> D-Galacturonate [cytosol] + H+ [cytosol]
   Genes: WP_013584916.1

24. D-glucose transport via ABC system, EC 3.6.3.17
   ATP [cytosol] + H2O [cytosol] + D-Glucose [extracellular space] -> ADP [cytosol] + D-Glucose [cytosol] + H+ [cytosol] + Phosphate [cytosol]
   Genes: WP_013585447.1 and WP_013585448.1 and WP_080575510.1

25. D gluconate transport via proton symport
   H+ [extracellular space] + D Gluconate [extracellular space] -> H+ [cytosol] + D Gluconate [cytosol]
   Genes: WP_013586056.1

26. D-gluconate transport via proton symport, reversible
   D-Gluconate [extracellular space] + H+ [extracellular space] <-> D-Gluconate [cytosol] + H+ [cytosol]
   Genes: WP_013586056.1

27. D-glucuronate transport via proton symport, reversible
   D-Glucuronate [extracellular space] + H+ [extracellular space] <-> D-Glucuronate [cytosol] + H+ [cytosol]
   Genes: WP_013584916.1

28. L-glutamine transport via ABC system, EC 3.6.3.21
   ATP [cytosol] + H2O [cytosol] + L-Glutamine [extracellular space] -> ADP [cytosol] + L-Glutamine [cytosol] + H+ [cytosol] + Phosphate [cytosol]
   Genes: (WP_013585558.1 and WP_013585559.1 and WP_013585560.1) or (WP_013583369.1 and WP_013583370.1 and WP_013583371.1 and WP_013583372.1)

29. L-glutamate transport via ABC system, EC 3.6.3.21
   ATP [cytosol] + H2O [cytosol] + L-Glutamate [extracellular space] -> ADP [cytosol] + L-Glutamate [cytosol] + H+ [cytosol] + Phosphate [cytosol]
   Genes: WP_013584360.1 and WP_013584361.1

30. Glucan transport via ATP transporter
   ATP [cytosol] + H2O [cytosol] + Beta-1,3/1,4-glucan (Barley, n=6, Glc beta1->3,4 Glc) [extracellular space] -> ADP [cytosol] + H+ [cytosol] + Phosphate [cytosol] + Beta-1,3/1,4-glucan (Barley, n=6, Glc beta1->3,4 Glc) [cytosol]

31. Glucan transport via ATP transporter
   ATP [cytosol] + H2O [cytosol] + Beta-1,3/1,4-glucan (Barley, n=4, Glc beta1->3,4 Glc) [extracellular space] -> ADP [cytosol] + H+ [cytosol] + Phosphate [cytosol] + Beta-1,3/1,4-glucan (Barley, n=4, Glc beta1->3,4 Glc) [cytosol]

32. Glycine betaine transport via ABC system
   ATP [cytosol] + H2O [cytosol] + Glycine betaine [extracellular space] -> ADP [cytosol] + Glycine betaine [cytosol] + H+ [cytosol] + Phosphate [cytosol]
   Genes: (WP_013584512.1 and WP_013584513.1 and WP_013584514.1) or (WP_013586036.1 and WP_013586037.1 and WP_013586038.1 and WP_013586039.1)

33. Glycine betaine transport via proton symport, reversible
   Glycine betaine [extracellular space] + H+ [extracellular space] <-> Glycine betaine [cytosol] + H+ [cytosol]
   Genes: WP_013584291.1

34. Sn-Glycerol 3-phosphate transport via ABC system, EC 3.6.3.20
   ATP [cytosol] + H2O [cytosol] + Glycerol 3-phosphate [extracellular space] -> ADP [cytosol] + Glycerol 3-phosphate [cytosol] + H+ [cytosol] + Phosphate [cytosol]
   Genes: (WP_013585044.1 and WP_013585045.1 and WP_013585973.1) or (WP_013585045.1 and WP_013585232.1 and WP_013585828.1 and WP_013585936.1)

35. Glycerol transport via uniport (facilitated diffusion)
   Glycerol [extracellular space] -> Glycerol [cytosol]
   Genes: WP_013583491.1

36. H2CO3TP
   Carbonic acid [extracellular space] <-> Carbonic acid [cytosol]

37. Hexadecanoate transport via proton symport
   H+ [periplasm] + Hexadecanoate (n-C16:0) [periplasm] -> H+ [cytosol] + Hexadecanoate (n-C16:0) [cytosol]
   Genes: WP_013584021.1

38. Hexanesulfonate transport via ABC system
   ATP [cytosol] + H2O [cytosol] + Hexanesulfonate [extracellular space] -> ADP [cytosol] + H+ [cytosol] + Phosphate [cytosol] + Hexanesulfonate [cytosol]

39. L histidine reversible transport via proton symport
   H+ [extracellular space] + L-Histidine [extracellular space] <-> H+ [cytosol] + L-Histidine [cytosol]
   Genes: WP_080575508.1

40. Ydroxyphenylacetate transport in via proton symporter
   H+ [extracellular space] + 4-Hydroxyphenylacetate [extracellular space] <-> H+ [cytosol] + 4-Hydroxyphenylacetate [cytosol]
   Genes: WP_099046926.1

41. Indoleacetaldehyde transport  extracellular
   Indole 3 acetaldehyde [cytosol] <-> Indole 3 acetaldehyde [extracellular space]

42. Inositol transport in via proton symport
   H+ [extracellular space] + Myo-Inositol [extracellular space] <-> H+ [cytosol] + Myo-Inositol [cytosol]

43. Potassium ABC transporter, EC 3.6.3.12
   ATP [cytosol] + H2O [cytosol] + Potassium [extracellular space] -> ADP [cytosol] + H+ [cytosol] + Potassium [cytosol] + Phosphate [cytosol]
   Genes: WP_013584455.1 and WP_013584456.1 and WP_013584457.1

44. Lactose transport via ABC system (import)
   ATP [cytosol] + H2O [cytosol] + Lactose [extracellular space] -> ADP [cytosol] + H+ [cytosol] + Lactose [cytosol] + Phosphate [cytosol]
   Genes: (WP_013584519.1 and WP_013585181.1 and WP_013585936.1) or (WP_013585112.1 and WP_013585180.1 and WP_043362565.1)

45. L LACt3
   L-Lactate [cytosol] + H+ [extracellular space] -> H+ [cytosol] + L-Lactate [extracellular space]
   Genes: WP_013585072.1

46. Laminoribiose transport via ABC-transporter
   ATP [cytosol] + H2O [cytosol] + Laminaribiose [extracellular space] -> ADP [cytosol] + H+ [cytosol] + Phosphate [cytosol] + Laminaribiose [cytosol]

47. L lysine transport out via proton antiport reversible
   L-Lysine [cytosol] + H+ [extracellular space] -> H+ [cytosol] + L-Lysine [extracellular space]
   Genes: WP_013583852.1

48. L malate reversible transport via proton symport
   H+ [extracellular space] + L-Malate [extracellular space] <-> H+ [cytosol] + L-Malate [cytosol]
   Genes: WP_013585330.1

49. Maltose transport via ABC system, EC 3.6.3.19
   ATP [cytosol] + H2O [cytosol] + Maltose [extracellular space] -> ADP [cytosol] + H+ [cytosol] + Maltose [cytosol] + Phosphate [cytosol]
   Genes: WP_013585447.1 and WP_013585448.1 and WP_080575510.1

50. MALTHPabc
   ATP [cytosol] + H2O [cytosol] + Maltoheptaose [extracellular space] -> ADP [cytosol] + H+ [cytosol] + Maltoheptaose [cytosol] + Phosphate [cytosol]
   Genes: WP_013585447.1 and WP_013585448.1 and WP_080575510.1

51. MAN1P transport inout via proton symport
   H+ [extracellular space] + D-Mannose 1-phosphate [extracellular space] <-> H+ [cytosol] + D-Mannose 1-phosphate [cytosol]

52. Mannotetraose transport via ABC transporter
   ATP [cytosol] + H2O [cytosol] + Mannotetraose [extracellular space] -> ADP [cytosol] + H+ [cytosol] + Phosphate [cytosol] + Mannotetraose [cytosol]

53. L-methionine transport via ABC system
   ATP [cytosol] + H2O [cytosol] + L-Methionine [extracellular space] -> ADP [cytosol] + H+ [cytosol] + L-Methionine [cytosol] + Phosphate [cytosol]
   Genes: WP_013584763.1 and WP_013584765.1 and WP_013586258.1

54. Magnesium transport in/out via permease (no H+)
   Magnesium [extracellular space] -> Magnesium [cytosol]
   Genes: WP_013584788.1 or WP_013586191.1

55. Manganese transport via ABC system, EC 3.6.3.35
   ATP [cytosol] + H2O [cytosol] + Mn2+ [extracellular space] -> ADP [cytosol] + H+ [cytosol] + Mn2+ [cytosol] + Phosphate [cytosol]
   Genes: WP_013584766.1

56. Mannitol transport via PEP:Pyr PTS
   Phosphoenolpyruvate [cytosol] + D-Mannitol [extracellular space] -> D-Mannitol 1-phosphate [cytosol] + Pyruvate [cytosol]
   Genes: WP_013583702.1 and WP_013583703.1

57. Manganese transport in via proton symport
   H+ [extracellular space] + Mn2+ [extracellular space] -> H+ [cytosol] + Mn2+ [cytosol]
   Genes: WP_013584899.1

58. Methanesulfonate transport via ABC system
   ATP [cytosol] + H2O [cytosol] + Methanesulfonate [extracellular space] -> ADP [cytosol] + H+ [cytosol] + Methanesulfonate [cytosol] + Phosphate [cytosol]

59. Sodium proton antiporter (H:NA is 2)
   Sodium [cytosol] + 2 H+ [extracellular space] -> 2 H+ [cytosol] + Sodium [extracellular space]
   Genes: WP_013584194.1 or WP_013584306.1

60. O-antigen unit (O5) translocase
   H+ [periplasm] + Undecaprenyl diphosphate galactose-rhamnose-mannose-abequose-acetyl [cytosol] -> H+ [cytosol] + Undecaprenyl diphosphate galactose-rhamnose-mannose-abequose-acetyl [periplasm]

61. O-antigen unit (O5) translocase
   Undecaprenyl diphosphate galactose-rhamnose-mannose-abequose-acetyl [periplasm] -> Undecaprenyl diphosphate galactose-rhamnose-mannose-abequose-acetyl [extracellular space]

62. Phosphate transport via ABC system, EC 3.6.3.27
   ATP [cytosol] + H2O [cytosol] + Phosphate [extracellular space] -> ADP [cytosol] + H+ [cytosol] + 2 Phosphate [cytosol]
   Genes: WP_013585801.1

63. L-proline transport via ABC system
   ATP [cytosol] + H2O [cytosol] + L-Proline [extracellular space] -> ADP [cytosol] + H+ [cytosol] + Phosphate [cytosol] + L-Proline [cytosol]
   Genes: (WP_013584512.1 and WP_013584513.1 and WP_013584514.1) or (WP_013586036.1 and WP_013586037.1 and WP_013586038.1 and WP_013586039.1)

64. Raffinose transport in via proton symport
   H+ [extracellular space] + Raffinose [extracellular space] -> H+ [cytosol] + Raffinose [cytosol]

65. D-ribose transport via ABC system, EC 3.6.3.17
   ATP [cytosol] + H2O [cytosol] + D-Ribose [extracellular space] -> ADP [cytosol] + H+ [cytosol] + Phosphate [cytosol] + D-Ribose [cytosol]
   Genes: (WP_013585447.1 and WP_013585448.1 and WP_080575510.1) or (WP_013585225.1 and WP_013585226.1 and WP_013585227.1 and WP_013585228.1)

66. SKMt2
   H+ [extracellular space] + Shikimate [extracellular space] <-> H+ [cytosol] + Shikimate [cytosol]
   Genes: WP_013585494.1

67. Sulfate transport in via proton symport
   H+ [extracellular space] + Sulfate [extracellular space] -> H+ [cytosol] + Sulfate [cytosol]
   Genes: WP_013585680.1

68. Tartrate/succinate antiporter
   Succinate [cytosol] + L-tartrate [extracellular space] <-> L-tartrate [cytosol] + Succinate [extracellular space]
   Genes: WP_099046926.1

69. Taurine transport via ABC system, EC 3.6.3.36
   ATP [cytosol] + H2O [cytosol] + Taurine [extracellular space] -> ADP [cytosol] + H+ [cytosol] + Phosphate [cytosol] + Taurine [cytosol]

70. L threonine reversible transport via proton symport
   H+ [extracellular space] + L-Threonine [extracellular space] <-> H+ [cytosol] + L-Threonine [cytosol]
   Genes: WP_080575426.1

71. Trehalose  transport via ABC system
   ATP [cytosol] + H2O [cytosol] + Trehalose [extracellular space] -> ADP [cytosol] + H+ [cytosol] + Phosphate [cytosol] + Trehalose [cytosol]
   Genes: WP_013585447.1 and WP_013585448.1 and WP_080575510.1

72. Uracil transport in via proton symport
   H+ [extracellular space] + Uracil [extracellular space] -> H+ [cytosol] + Uracil [cytosol]
   Genes: WP_013584293.1

73. Xylotriose ABC transport
   ATP [cytosol] + H2O [cytosol] + Xylotriose [extracellular space] -> ADP [cytosol] + H+ [cytosol] + Phosphate [cytosol] + Xylotriose [cytosol]

74. D-xylose transport via ABC system
   ATP [cytosol] + H2O [cytosol] + D-Xylose [extracellular space] -> ADP [cytosol] + H+ [cytosol] + Phosphate [cytosol] + D-Xylose [cytosol]
   Genes: (WP_013583747.1 and WP_013585085.1 and WP_013585147.1) or (WP_013585447.1 and WP_013585448.1 and WP_080575510.1) or (WP_013585996.1 and WP_013585998.1 and WP_043363051.1)

75. Oligo-xylan ABC transport
   ATP [cytosol] + H2O [cytosol] + Xylan (4 backbone units, 1 glcur side chain) [extracellular space] -> ADP [cytosol] + H+ [cytosol] + Phosphate [cytosol] + Xylan (4 backbone units, 1 glcur side chain) [cytosol]

76. Xylobiose ABC transport
   ATP [cytosol] + H2O [cytosol] + Xylobiose [extracellular space] -> ADP [cytosol] + H+ [cytosol] + Phosphate [cytosol] + Xylobiose [cytosol]

77. D-xylose transport in via proton symport
   H+ [extracellular space] + D-Xylose [extracellular space] -> H+ [cytosol] + D-Xylose [cytosol]
   Genes: WP_013585075.1

78. Calcium efflux  via ABC system, EC 3.6.3, 3.6.3.8
   ATP [cytosol] + Calcium [cytosol] + H2O [cytosol] -> ADP [cytosol] + H+ [cytosol] + Phosphate [cytosol] + Calcium [extracellular space]
   Genes: WP_013584896.1

79. Citrate transport in via Ca complex
   Calcium [extracellular space] + Citrate [extracellular space] + H+ [extracellular space] -> Calcium [cytosol] + Citrate [cytosol] + H+ [cytosol]
   Genes: WP_013585237.1

80. Cobalt transport via ABC system
   ATP [cytosol] + H2O [cytosol] + Co2+ [extracellular space] -> ADP [cytosol] + Co2+ [cytosol] + H+ [cytosol] + Phosphate [cytosol]
   Genes: WP_013584237.1 and WP_013584986.1

81. Cobalt (Co+2) transport via diffusion (extracellular to cytoplasm)
   Co2+ [cytosol] <-> Co2+ [extracellular space]
   Genes: WP_013584788.1

82. Copper transport via ABC system, EC 3.6.3.4
   ATP [cytosol] + H2O [cytosol] + Cu2+ [extracellular space] -> ADP [cytosol] + Cu2+ [cytosol] + H+ [cytosol] + Phosphate [cytosol]
   Genes: WP_013583452.1

83. Copper export via ATPase, EC 3.6.3.4
   ATP [cytosol] + Cu2+ [cytosol] + H2O [cytosol] -> ADP [cytosol] + H+ [cytosol] + Phosphate [cytosol] + Cu2+ [extracellular space]
   Genes: WP_013583452.1 or WP_013585604.1 or WP_013585635.1

84. Zinc transport out via antiport
   Zinc [cytosol] + H+ [extracellular space] + Potassium [extracellular space] -> H+ [cytosol] + Potassium [cytosol] + Zinc [extracellular space]
   Genes: WP_013586247.1

85. Zinc transport via ABC system, EC 3.6.3.5
   ATP [cytosol] + H2O [cytosol] + Zinc [extracellular space] -> ADP [cytosol] + H+ [cytosol] + Phosphate [cytosol] + Zinc [cytosol]
   Genes: WP_013584766.1